One subsystem of Aeromonadaceae.ensembl (danielriosgarza/NutritionOrNature), a genome-scale metabolic model of Aeromonas cavernicola: 16 reactions and 10 genes.
The model file names no subsystems; reactions are grouped by the subsystem or pathway that their identifiers have in BiGG, VMH, KEGG or MetaCyc, so a group may be only a fragment of its pathway.

1. dimethyallyl diphosphate:NADP+ oxidoreductase, EC 1.17.1.2
   1-Hydroxy-2-methyl-2-butenyl 4-diphosphate + H+ + NADPH => DMAPP + NADP + H2O  (cytosol)
   Genes: 1006623.3.peg.3128

2. Dimethylallyl-diphosphate:isopentenyl-diphosphate, EC 2.5.1.1
   Isopentenyldiphosphate + DMAPP => H+ + PPi + Geranyldiphosphate  (cytosol)
   Genes: 1006623.3.peg.3536 and 1006623.3.peg.490

3. Geranyl-diphosphate:isopentenyl-diphosphate geranyltrans-transferase, EC 2.5.1.10
   Isopentenyldiphosphate + Geranyldiphosphate => PPi + H+ + Farnesyldiphosphate  (cytosol)
   Genes: (1006623.3.peg.3536 and 1006623.3.peg.490) or 1006623.3.peg.3536

4. trans,trans-Farnesyl-diphosphate:isopentenyl-diphosphate farnesyltranstransferase, EC 2.5.1.29
   Farnesyldiphosphate + Isopentenyldiphosphate => PPi + H+ + Geranylgeranyl diphosphate  (cytosol)
   Genes: 1006623.3.peg.490

5. Undecaprenyl diphosphate synthase, EC 2.5.1.31
   8 Isopentenyldiphosphate + Farnesyldiphosphate <=> Bactoprenyl diphosphate + 8 PPi + 8 H+  (cytosol)
   Genes: 1006623.3.peg.155

6. Isopentenyl-diphosphate delta3-delta2-isomerase, EC 5.3.3.2
   DMAPP => Isopentenyldiphosphate  (cytosol)

7. 1-Deoxy-D-xylulose-5-phosphate isomeroreductase, EC 1.1.1.267
   2-C-methyl-D-erythritol4-phosphate + NADP <=> NADPH + H+ + 1-deoxy-D-xylulose5-phosphate  (cytosol)
   Genes: 1006623.3.peg.157

8. 1-hydroxy-2-methyl-2-(E)-butenyl 4-diphosphate reductase (dmpp), EC 1.17.1.2
   1-Hydroxy-2-methyl-2-butenyl 4-diphosphate + NADH + H+ => DMAPP + NAD + H2O  (cytosol)
   Genes: 1006623.3.peg.3128

9. isopentenyl-diphosphate:NAD+ oxidoreductase, EC 1.17.1.2
   H+ + 1-Hydroxy-2-methyl-2-butenyl 4-diphosphate + NADH => Isopentenyldiphosphate + H2O + NAD  (cytosol)
   Genes: 1006623.3.peg.3128

10. CTP: 2-C-Methyl-D-erythritol 4-phosphate cytidylyltransferase, EC 2.7.7.60
   2-C-methyl-D-erythritol4-phosphate + CTP <=> PPi + 4--cytidine5-diphospho-2-C-methyl-D-erythritol  (cytosol)
   Genes: 1006623.3.peg.2871

11. ATP:4-(Cytidine 5'-diphospho)-2-C-methyl-D-erythritol 2-phosphotransferase, EC 2.7.1.148
   ATP + 4--cytidine5-diphospho-2-C-methyl-D-erythritol <=> H+ + ADP + 2-phospho-4--cytidine5-diphospho-2-C-methyl-D-erythritol  (cytosol)
   Genes: 1006623.3.peg.998

12. 2-Phospho-4-(cytidine 5'-diphospho)-2-C-methyl-D-erythritol CMP-lyase (cyclizing), EC 4.6.1.12
   2-phospho-4--cytidine5-diphospho-2-C-methyl-D-erythritol <=> 2-C-methyl-D-erythritol2-4-cyclodiphosphate + CMP  (cytosol)
   Genes: 1006623.3.peg.2872

13. isopentenyl-diphosphate:NAD(P)+ oxidoreductase, EC 1.17.1.2
   NADPH + 1-Hydroxy-2-methyl-2-butenyl 4-diphosphate + H+ => NADP + Isopentenyldiphosphate + H2O  (cytosol)
   Genes: 1006623.3.peg.3128

14. ATP:(R)-mevalonate 5-phosphotransferase, EC 2.7.1.36
   Mevalonic acid + ATP <=> 5-phosphomevalonate + H+ + ADP  (cytosol)
   Genes: 1114880.3.peg.691

15. (2E,6E)-farnesyl-diphosphate:isopentenyl-diphosphate farnesyltranstransferase (adding 3 isopentenyl units), EC 2.5.1.83
   all-trans-Hexaprenyl diphosphate + 3 H+ + 3 PPi => 3 Isopentenyldiphosphate + Farnesyldiphosphate  (cytosol)

16. S-Adenosyl-L-methionine:protein-C-terminal-S-farnesyl-L-cysteine O-methyltransferase, EC 2.1.1.100
   S-Adenosyl-L-methionine + Protein C-terminal S-farnesyl-L-cysteine <=> S-Adenosyl-homocysteine + Protein C-terminal S-farnesyl-L-cysteine methyl ester  (cytosol)
   Genes: 2059725.3.peg.3143

Subsystem: Terpenoid backbone biosynthesis